L-isoleucine biosynthesis in Sporocytophaga myxococcoides

Class: Amino-acid biosynthesis. Proteins placed by automatic annotation (unreviewed entries).

Sub-pathway: 2-oxobutanoate from L-threonine
Step 1 of 1: threonine ammonia-lyase (EC 4.3.1.19). Genes: ilvA (MYP_2120, A0A098LEP2)
  L-threonine = 2-oxobutanoate + NH4(+) [RHEA:22108]

Sub-pathway: L-isoleucine from 2-oxobutanoate
Step 1 of 4: acetolactate synthase (EC 2.2.1.6). Genes: MYP_200 (A0A098L9D3), MYP_199 (A0A098L9V8), MYP_1814 (A0A098LC90)
  2 pyruvate + H(+) = (2S)-2-acetolactate + CO2 [RHEA:25249]
Step 2 of 4: ketol-acid reductoisomerase (NADP(+)) (EC 1.1.1.86); ketol-acid reductoisomerase [NAD(P)(+)] (EC 1.1.1.383). Genes: ilvC (MYP_3047, A0A098LIC8)
  (2R)-2,3-dihydroxy-3-methylbutanoate + NADP(+) = (2S)-2-acetolactate + NADPH + H(+) [RHEA:22068]
  (2R,3R)-2,3-dihydroxy-3-methylpentanoate + NADP(+) = (S)-2-ethyl-2-hydroxy-3-oxobutanoate + NADPH + H(+) [RHEA:13493]
Step 3 of 4: dihydroxy-acid dehydratase (EC 4.2.1.9). Genes: ilvD (MYP_1813, A0A098LC93)
  (2R)-2,3-dihydroxy-3-methylbutanoate = 3-methyl-2-oxobutanoate + H2O [RHEA:24809]
  (2R,3R)-2,3-dihydroxy-3-methylpentanoate = (S)-3-methyl-2-oxopentanoate + H2O [RHEA:27694]
Step 4 of 4: branched-chain-amino-acid transaminase (EC 2.6.1.42). Genes: MYP_19 (A0A098L9K3)
  L-leucine + 2-oxoglutarate = 4-methyl-2-oxopentanoate + L-glutamate [RHEA:18321]
  L-valine + 2-oxoglutarate = 3-methyl-2-oxobutanoate + L-glutamate [RHEA:24813]
  L-isoleucine + 2-oxoglutarate = (S)-3-methyl-2-oxopentanoate + L-glutamate [RHEA:24801]
